Sphingolipid metabolism in Neurospora crassa OR74A

Class: Lipid metabolism. Proteins placed by automatic annotation (unreviewed entries).

Member: sphingolipid 4-desaturase (EC 1.14.19.17). Genes: NCU08927 (Q1K6J1)
  an N-acylsphinganine + 2 Fe(II)-[cytochrome b5] + O2 + 2 H(+) = an N-acylsphing-4-enine + 2 Fe(III)-[cytochrome b5] + 2 H2O [RHEA:46544]
Other members. Genes: NCU01116 (Q1K769), NCU02408 (Q7S476)
